8-amino-7-oxononanoate biosynthesis I in Saccharina japonica
Subsystem of sjapgem S.japonica carotenoid curated, a genome-scale metabolic model of Saccharina japonica. It holds 9 reactions and 14 genes.

1. malonyl-CoA methyltransferase (RXN-11475)
   S-adenosyl-L-methionine + a malonyl-[acp] → a malonyl-[acp] methyl ester + S-adenosyl-L-homocysteine  (cytosol)
   Genes: SJ00077

2. 3-oxo-glutaryl-[acp] methyl ester synthase (RXN-11474)
   a malonyl-[acp] + H+ + a malonyl-[acp] methyl ester → a 3-oxo-glutaryl-[acp] methyl ester + CO2 + a holo-[acyl-carrier protein]  (cytosol)
   Genes: (SJ15983) or (SJ04443) or (SJ15984) or (SJ00005) or (SJ06617) or (SJ18059) or (SJ10624)

3. 3-oxo-glutaryl-[acp] methyl ester reductase (RXN-11476)
   NADPH + a 3-oxo-glutaryl-[acp] methyl ester + H+ → a (3R)-3-hydroxyglutaryl-[acp] methyl ester + NADP+  (cytosol)
   Genes: (SJ13014) or (SJ04229) or (SJ17743)

4. 3-hydroxyglutaryl-[acp] methyl ester dehydratase (RXN-11477)
   a (3R)-3-hydroxyglutaryl-[acp] methyl ester → H2O + an enoylglutaryl-[acp] methyl ester  (cytosol)
   Genes: SJ10275

5. enoylglutaryl-[acp] methyl ester reductase (RXN-11478)
   an enoylglutaryl-[acp] methyl ester + NADH + H+ → a glutaryl-[acp] methyl ester + NAD+  (cytosol)
   Genes: (SJ03883) or (SJ00320)

6. 3-oxoacyl-[acyl-carrier-protein] synthase (RXN-11479)
   a glutaryl-[acp] methyl ester + a malonyl-[acp] + H+ → a 3-oxo-pimeloyl-[acp] methyl ester + CO2 + a holo-[acyl-carrier protein]  (cytosol)
   Genes: (SJ15983) or (SJ04443) or (SJ15984) or (SJ00005) or (SJ06617) or (SJ18059) or (SJ10624)

7. 3-oxo-pimeloyl-[acp] methyl ester reductase (RXN-11480)
   a 3-oxo-pimeloyl-[acp] methyl ester + NADPH + H+ → NADP+ + a (3R)-3-hydroxypimeloyl-[acp] methyl ester  (cytosol)
   Genes: (SJ13014) or (SJ04229) or (SJ17743)

8. 3-hydroxypimeloyl-[acp] methyl ester dehydratase (RXN-11481)
   a (3R)-3-hydroxypimeloyl-[acp] methyl ester → an enoylpimeloyl-[acp] methyl ester + H2O  (cytosol)
   Genes: SJ10275

9. enoylpimeloyl-[acp] methyl ester reductase (RXN-11482)
   an enoylpimeloyl-[acp] methyl ester + NADH + H+ → a pimeloyl-[acp] methyl ester + NAD+  (cytosol)
   Genes: (SJ03883) or (SJ00320)